Translation factors in Thermodesulfobacterium geofontis OPF15

Genome GCF_000215975.1 (Thermodesulfobacteriota); 11 of 21 orthologous groups present.

- TufA, Translation elongation factor EF-Tu, a GTPase (COG0050): TOPB45_RS00870 (WP_013908987.1, 399 aa)
- Pth, Peptidyl-tRNA hydrolase (COG0193; EC 3.1.1.29): TOPB45_RS00395 (WP_013908893.1, 189 aa)
- PrfA, Protein chain release factor RF1 (COG0216): TOPB45_RS01325 (WP_013909066.1, 368 aa)
- Efp, Translation elongation factor P (EF-P)/translation initiation factor 5A (eIF-5A) (COG0231): TOPB45_RS06150 (WP_013909978.1, 187 aa)
- Tsf, Translation elongation factor EF-Ts (COG0264): TOPB45_RS05245 (WP_013909808.1, 198 aa)
- InfC, Translation initiation factor IF-3 (COG0290): TOPB45_RS03590 (WP_013909491.1, 175 aa)
- InfA, Translation initiation factor IF-1 (COG0361): TOPB45_RS04015 (WP_013909576.1, 80 aa)
- FusA, Translation elongation factor EF-G, a GTPase (COG0480): TOPB45_RS03885 (WP_013909551.1, 694 aa), TOPB45_RS07435 (WP_013910220.1, 659 aa)
- InfB, Translation initiation factor IF-2, a GTPase (COG0532): TOPB45_RS05570 (WP_013909868.1, 859 aa)
- PrfB, Protein chain release factor PrfB (COG1186): TOPB45_RS02790 (WP_013909336.1, 378 aa)
- SelB, Selenocysteine-specific translation elongation factor SelB (COG3276): TOPB45_RS06635 (WP_013910064.1, 638 aa)
Not found in this genome: SUI1 (COG0023), SUI2 (COG1093), GCD2 (COG1184), eRF1 (COG1503), GCD7 (COG1601), TIF6 (COG1976), EFB1 (COG2092), PrfC (COG4108), TEF1 (COG5256), GCD11 (COG5257)
